A KEGG organism pathway
Organism: Ammonifex degensii (Prokaryotes > Bacteria > Clostridia > Ammonifex)
Derived from the reference map by orthology, which does not show that the pathway is active here.

[Reactions]
- Hydrogen selenide => Selenophosphoric acid. ATP + Hydrogen selenide + H2O <=> AMP + Selenophosphoric acid + Orthophosphate (R03595, EC 2.7.9.3). Catalysed by selenide, water dikinase: Adeg_0304.
- L-Seryl-tRNA(Sec) + Selenophosphoric acid => L-Selenocysteinyl-tRNA(Sec). L-Seryl-tRNA(Sec) + Selenophosphoric acid <=> L-Selenocysteinyl-tRNA(Sec) + Orthophosphate (R08219, EC 2.9.1.1). Catalysed by L-seryl-tRNA(Ser) seleniumtransferase: Adeg_0672.
- Selenate => Adenylyl selenate. ATP + Selenate <=> Diphosphate + Adenylyl selenate (R04929, EC 2.7.7.4). Catalysed by sulfate adenylyltransferase: Adeg_1712.
- Selenohomocysteine => L-Selenomethionine. Selenohomocysteine + 5-Methyltetrahydropteroyltri-L-glutamate <=> L-Selenomethionine + Tetrahydropteroyltri-L-glutamate (R09365, EC 2.1.1.14). Catalysed by 5-methyltetrahydropteroyltriglutamate--homocysteine methyltransferase: Adeg_1122.
- L-Selenomethionine => Selenomethionyl-tRNA(Met). ATP + L-Selenomethionine + tRNA(Met) <=> AMP + Diphosphate + Selenomethionyl-tRNA(Met) (R04773, EC 6.1.1.10). Catalysed by methionyl-tRNA synthetase: Adeg_2115.
- Selenite => Hydrogen selenide. Hydrogen selenide + 3 NADP+ + 3 H2O <=> Selenite + 3 NADPH + 5 H+ (R03596, EC 1.8.1.9). Catalysed by thioredoxin reductase (NADPH): Adeg_1853, Adeg_1919.
- Methylselenic acid => Methaneselenol. 2 NADPH + 2 H+ + Methylselenic acid <=> 2 NADP+ + 2 H2O + Methaneselenol (R09372, EC 1.8.1.9). Catalysed by thioredoxin reductase (NADPH): Adeg_1853, Adeg_1919.

Name of this pathway: Selenocompound metabolism - Ammonifex degensii
KEGG pathway adg00450
Class: Metabolism > Metabolism of other amino acids
